A KEGG organism pathway
Organism: Actinobacillus porcitonsillarum (Prokaryotes > Bacteria > other Gammaproteobacteria > Actinobacillus)
Genes are placed on KEGG's reference pathway by orthology. The organism may not use every step.

## Reaction sequence 1
1. L-Glutamate => L-Glutamyl 5-phosphate. ATP + L-Glutamate <=> ADP + L-Glutamyl 5-phosphate (R00239, EC 2.7.2.11). Catalysed by glutamate 5-kinase: DDU33_09275.
2. L-Glutamyl 5-phosphate => L-Glutamate 5-semialdehyde. L-Glutamate 5-semialdehyde + Orthophosphate + NADP+ <=> L-Glutamyl 5-phosphate + NADPH + H+ (R03313, EC 1.2.1.41). Catalysed by glutamate-5-semialdehyde dehydrogenase: proA (DDU33_01215).
3. L-Glutamate 5-semialdehyde <=> (S)-1-Pyrroline-5-carboxylate. L-Glutamate 5-semialdehyde <=> (S)-1-Pyrroline-5-carboxylate + H2O (R03314). Non-enzymatic.
4. (S)-1-Pyrroline-5-carboxylate <=> L-Proline. L-Proline + NADP+ <=> (S)-1-Pyrroline-5-carboxylate + NADPH + H+ (R01251, EC 1.5.1.2). Catalysed by pyrroline-5-carboxylate reductase: DDU33_04965.

## Reaction sequence 2
1. L-Proline => (S)-1-Pyrroline-5-carboxylate. L-Proline + Quinone <=> (S)-1-Pyrroline-5-carboxylate + Hydroquinone (R01253, EC 1.5.5.2). Catalysed by RHH-type transcriptional regulator, proline utilization regulon repressor / proline dehydrogenase / delta 1-pyrroline-5-carboxylate dehydrogenase: DDU33_04130.
2. (S)-1-Pyrroline-5-carboxylate <=> L-Glutamate 5-semialdehyde. L-Glutamate 5-semialdehyde <=> (S)-1-Pyrroline-5-carboxylate + H2O (R03314). Non-enzymatic.
3. L-Glutamate 5-semialdehyde => L-Glutamate. L-Glutamate 5-semialdehyde + NADP+ + H2O <=> L-Glutamate + NADPH + H+ (R13148, EC 1.2.1.88). Catalysed by RHH-type transcriptional regulator, proline utilization regulon repressor / proline dehydrogenase / delta 1-pyrroline-5-carboxylate dehydrogenase: DDU33_04130.

## Further reactions
gamma-L-Glutamylputrescine => gamma-Glutamyl-gamma-aminobutyraldehyde. gamma-L-Glutamylputrescine + H2O + Oxygen <=> gamma-Glutamyl-gamma-aminobutyraldehyde + Ammonia + Hydrogen peroxide (R07415, EC 1.4.3.-). Catalysed by gamma-glutamylputrescine oxidase: DDU33_04720.
(S)-1-Pyrroline-5-carboxylate <=> L-Proline. L-Proline + NAD+ <=> (S)-1-Pyrroline-5-carboxylate + NADH + H+ (R01248, EC 1.5.1.2). Catalysed by pyrroline-5-carboxylate reductase: DDU33_04965.
L-Glutamate 5-semialdehyde => L-Glutamate. L-Glutamate 5-semialdehyde + NAD+ + H2O <=> L-Glutamate + NADH + H+ (R00245, EC 1.2.1.88). Catalysed by RHH-type transcriptional regulator, proline utilization regulon repressor / proline dehydrogenase / delta 1-pyrroline-5-carboxylate dehydrogenase: DDU33_04130.
(S)-1-Pyrroline-5-carboxylate => L-Glutamate. (S)-1-Pyrroline-5-carboxylate + NAD+ + 2 H2O <=> L-Glutamate + NADH + H+ (R00707, EC 1.2.1.88). Catalysed by RHH-type transcriptional regulator, proline utilization regulon repressor / proline dehydrogenase / delta 1-pyrroline-5-carboxylate dehydrogenase: DDU33_04130.
L-1-Pyrroline-3-hydroxy-5-carboxylate => Hydroxyproline. Hydroxyproline + NAD+ <=> L-1-Pyrroline-3-hydroxy-5-carboxylate + NADH + H+ (R03291, EC 1.5.1.2). Catalysed by pyrroline-5-carboxylate reductase: DDU33_04965.
L-1-Pyrroline-3-hydroxy-5-carboxylate => Hydroxyproline. Hydroxyproline + NADP+ <=> L-1-Pyrroline-3-hydroxy-5-carboxylate + NADPH + H+ (R03293, EC 1.5.1.2). Catalysed by pyrroline-5-carboxylate reductase: DDU33_04965.
L-4-Hydroxyglutamate semialdehyde => L-erythro-4-Hydroxyglutamate. L-erythro-4-Hydroxyglutamate + NADH + H+ <=> L-4-Hydroxyglutamate semialdehyde + NAD+ + H2O (R05051, EC 1.2.1.88). Catalysed by RHH-type transcriptional regulator, proline utilization regulon repressor / proline dehydrogenase / delta 1-pyrroline-5-carboxylate dehydrogenase: DDU33_04130.
L-erythro-4-Hydroxyglutamate => (4R)-4-Hydroxy-2-oxoglutarate. L-erythro-4-Hydroxyglutamate + 2-Oxoglutarate <=> (4R)-4-Hydroxy-2-oxoglutarate + L-Glutamate (R05052, EC 2.6.1.1). Catalysed by aspartate aminotransferase: DDU33_08385.
L-1-Pyrroline-3-hydroxy-5-carboxylate => L-erythro-4-Hydroxyglutamate. L-1-Pyrroline-3-hydroxy-5-carboxylate + NAD+ + 2 H2O <=> L-erythro-4-Hydroxyglutamate + NADH + H+ (R04444, EC 1.2.1.88). Catalysed by RHH-type transcriptional regulator, proline utilization regulon repressor / proline dehydrogenase / delta 1-pyrroline-5-carboxylate dehydrogenase: DDU33_04130.
L-1-Pyrroline-3-hydroxy-5-carboxylate => L-erythro-4-Hydroxyglutamate. L-1-Pyrroline-3-hydroxy-5-carboxylate + NADP+ + 2 H2O <=> L-erythro-4-Hydroxyglutamate + NADPH + H+ (R04445, EC 1.2.1.88). Catalysed by RHH-type transcriptional regulator, proline utilization regulon repressor / proline dehydrogenase / delta 1-pyrroline-5-carboxylate dehydrogenase: DDU33_04130.

The pathway described above: Arginine and proline metabolism - Actinobacillus porcitonsillarum
KEGG pathway apor00330
Class: Metabolism > Amino acid metabolism

## Modules complete in this genome
Proline biosynthesis, glutamate => proline (M00015)
Proline degradation, proline => glutamate (M00970)
